Organism: Devosia soli. Proteins placed by automatic annotation (unreviewed entries).

Sub-pathway: XMP from xanthine
Step 1 of 1: xanthine phosphoribosyltransferase (EC 2.4.2.22); hypoxanthine phosphoribosyltransferase (EC 2.4.2.8). Genes: gpt (VW35_04890, A0A0F5LBV7)
  XMP + diphosphate = xanthine + 5-phospho-alpha-D-ribose 1-diphosphate [RHEA:10800]
  IMP + diphosphate = hypoxanthine + 5-phospho-alpha-D-ribose 1-diphosphate [RHEA:17973]
  GMP + diphosphate = guanine + 5-phospho-alpha-D-ribose 1-diphosphate [RHEA:25424]

Pathway: XMP biosynthesis via salvage pathway (purine metabolism) in Devosia soli.
